L-kynurenine degradation in Passerina amoena

Class: Amino-acid degradation. Proteins placed by automatic annotation (unreviewed entries).

Sub-pathway: kynurenate from L-kynurenine
Step 1 of 2: kynurenine--oxoglutarate transaminase (EC 2.6.1.7); cysteine-S-conjugate beta-lyase (EC 4.4.1.13); kynurenine--glyoxylate transaminase (EC 2.6.1.63). Genes: Kyat3 (PASAMO_R11924, A0A852DG89)
  L-kynurenine + 2-oxoglutarate = kynurenate + L-glutamate + H2O [RHEA:65560]
  an S-substituted L-cysteine + H2O = a thiol + pyruvate + NH4(+) [RHEA:18121]
  L-kynurenine + glyoxylate = kynurenate + glycine + H2O [RHEA:65896]
  3-hydroxy-L-kynurenine + glyoxylate = xanthurenate + glycine + H2O [RHEA:65900]
